Citric acid cycle in Achromobacter insuavis AXX A
Subsystem of AGORA2 Achromobacter insuavis AXX A, a genome-scale metabolic model of Achromobacter insuavis AXX A, version 2.01. It holds 25 reactions and 33 genes.

reaction | equation | compartment | EC | gene rule | PMID
SUCD4: succinate dehyrdogenase | FADH2 + Ubiquinone-8 <-> FAD + Ubiquinol-8 | cytosol | 1.3.99.1 | (Achromobacter_insuavis_AXX_A__.RAST.CDS.3600 and Achromobacter_insuavis_AXX_A__.RAST.CDS.3601) or Achromobacter_insuavis_AXX_A__.RAST.CDS.3598 or Achromobacter_insuavis_AXX_A__.RAST.CDS.3599 | -
3CARLPDH: 3-Carboxy-1-hydroxypropyl-ThPP:lipoamide | 3-Carboxy-1-hydroxypropyl-ThPP + lipoamide <-> S-Succinyldihydrolipoamide + Thiamine diphosphate | cytosol | 1.2.4.2 | 1003200.3.3542_11.peg or 1003200.3.3544_12.peg or 1003200.3.3545_13.peg | -
r0163c: 2-oxoglutarate dehydrogenase | 2-Oxoglutarate + H+ + Thiamine diphosphate -> 3-Carboxy-1-hydroxypropyl-ThPP + CO2 | cytosol | 1.2.4.2 | 1003200.3.3542_11.peg or 1003200.3.3544_12.peg or 1003200.3.3545_13.peg | -
ACONT: Aconitase | Citrate <-> Isocitrate | cytosol | 4.2.1.3 | - | -
ACONTb: aconitase (half-reaction B, Isocitrate hydro-lyase) | cis-Aconitate + H2O <-> Isocitrate | cytosol | 4.2.1.3 | Achromobacter_insuavis_AXX_A__.RAST.CDS.603 or ((Achromobacter_insuavis_AXX_A__.RAST.CDS.182 or Achromobacter_insuavis_AXX_A__.RAST.CDS.5138 or Achromobacter_insuavis_AXX_A__.RAST.CDS.1005) and Achromobacter_insuavis_AXX_A__.RAST.CDS.182) | -
ICDHxi: isocitrate dehydrogenase NAD irreversible | Isocitrate + NAD+ -> 2-Oxoglutarate + CO2 + NADH | cytosol | - | - | -
ICDHy: Isocitrate Dehydrogenase (NADP) | Isocitrate + NADP+ -> 2-Oxoglutarate + CO2 + NADPH | cytosol | 1.1.1.42 | 1003200.3.3204_7.peg or 1003200.3.5093_10.peg or 1003200.3.5093_10.peg | -
ICL: Isocitrate lyase | Isocitrate -> glyoxylate + Succinate | cytosol | 4.1.3.1 | 1003200.3.471_41.peg | -
SUCD1: succinate dehydrogenase | FAD + Succinate <-> FADH2 + Fumarate | cytosol | 1.3.5.2 | - | -
FRD2: fumarate reductase | Fumarate + Menaquinol 8 -> Menaquinone 8 + Succinate | cytosol | 1.3.99.1 | 1003200.3.3528_22.peg or 1003200.3.3529_23.peg | -
MDH3: Malate dehydrogenase (menaquinone 8 as acceptor) | L-malate + Menaquinone 8 -> Menaquinol 8 + Oxaloacetate | cytosol | 1.1.5.4 | 1003200.3.4976_40.peg | -
CS: citrate synthase | Acetyl-CoA + H2O + Oxaloacetate -> Citrate + CoA + H+ | cytosol | 2.3.3.1, 2.3.3.16, 2.3.3.3 | - | -
ACONTa: aconitase (half-reaction A, Citrate hydro-lyase) | Citrate <-> cis-Aconitate + H2O | cytosol | 4.2.1.3 | Achromobacter_insuavis_AXX_A__.RAST.CDS.603 or (Achromobacter_insuavis_AXX_A__.RAST.CDS.182 and (Achromobacter_insuavis_AXX_A__.RAST.CDS.5138 or Achromobacter_insuavis_AXX_A__.RAST.CDS.1005 or Achromobacter_insuavis_AXX_A__.RAST.CDS.182)) | -
CITL: Citrate Lyase | Citrate -> Acetate + Oxaloacetate | cytosol | 4.1.3.6 | - | -
MDH: Malate Dehydrogenase | L-malate + NAD+ <-> H+ + NADH + Oxaloacetate | cytosol | 1.1.1.299, 1.1.1.37 | 1003200.3.2552_38.peg or 1003200.3.3524_38.peg or 1003200.3.5953_38.peg | -
OAASr: Oxaloacetate synthase, reversible | Citrate + CoA + H+ <-> Acetyl-CoA + H2O + Oxaloacetate | cytosol | 2.3.3.1, 2.3.3.3, 4.1.3.7 | 1003200.3.1218.peg or 1003200.3.1594.peg or 1003200.3.3531.peg or 1003200.3.5347.peg | -
SUCDimq: succinate dehydrogenase (irreversible) (menaquinone8) | Menaquinone 8 + Succinate -> Fumarate + Menaquinol 8 | cytosol | - | 1003200.3.3526_29.peg or 1003200.3.3527_33.peg | -
FRD3: fumarate reductase | 2-Demethylmenaquinol 8 + Fumarate -> 2-Demethylmenaquinone 8 + Succinate | cytosol | 1.3.99.1 | 1003200.3.3528_22.peg or 1003200.3.3529_23.peg | -
SUCDi: succinate dehydrogenase (irreversible) | Ubiquinone-8 + Succinate -> Fumarate + Ubiquinol-8 | cytosol | 1.3.5.2 | 1003200.3.3526_29.peg or 1003200.3.3527_33.peg | -
FRD7: fumarate reductase | Fumarate + Ubiquinol-8 -> Ubiquinone-8 + Succinate | cytosol | 1.3.99.1 | - | -
SUCOAS: succinyl-CoA synthetase (ADP-forming) | ATP + CoA + Succinate <-> ADP + phosphate + Succinyl-CoA | cytosol | 6.2.1.5 | 1003200.3.3734_21.peg or 1003200.3.3735_20.peg | -
r0556ci: succinyl-CoA:enzyme N6-(dihydrolipoyl)lysine S-succinyltransferase, irreversible | dihydrolipoamide + Succinyl-CoA -> S-Succinyldihydrolipoamide + CoA | cytosol | - | 1003200.3.3542_11.peg or 1003200.3.3544_12.peg or 1003200.3.3545_13.peg | -
FUM: Fumarase | Fumarate + H2O <-> L-malate | cytosol | 4.2.1.2 | 1003200.3.3004_34.peg or 1003200.3.3039_36.peg or 1003200.3.57.peg or 1003200.3.58.peg | -
MALFADOi: (S)-Malate:FAD oxidoreductase, irreversible | FAD + L-malate -> FADH2 + Oxaloacetate | cytosol | - | Achromobacter_insuavis_AXX_A__.RAST.CDS.5085 | -
MDH2: Malate dehydrogenase (ubiquinone 8 as acceptor) | L-malate + Ubiquinone-8 -> Oxaloacetate + Ubiquinol-8 | cytosol | 1.1.5.4 | 1003200.3.4976_40.peg | -